A KEGG organism pathway
Organism: Vagococcus teuberi (Prokaryotes > Bacteria > Bacilli > Vagococcus)
Projected from a reference pathway through KEGG orthologs, so not all of it need apply to this organism.

## Interactions and regulation (reference wiring, genes placed by orthology)
  Key: -> activation, -| inhibition, => induced expression, =| repressed expression, --- binding, -+- dissociation, ..> indirect effect, -/- lost interaction, ... state change.
  beta-Lactam antibiotics -| BHY08_01715 [mrcA]/BHY08_07130 [mrcA]; BHY08_05545 [pbp1b]; BHY08_00655 [pbp2A]; BHY08_02700 [pbp2X]
  beta-Lactam antibiotics -> BHY08_06845 [oppA] group (BHY08_06845 [oppA], BHY08_07285 [oppA], BHY08_10540 [oppA], BHY08_06835 [oppB], BHY08_06830 [oppC], BHY08_06825 [oppD], BHY08_06820 [oppF]) (indirect effect)

## Genes
  BHY08_06845: peptide ABC transporter substrate-binding protein [K15580]
  BHY08_07285: peptide ABC transporter substrate-binding protein [K15580]
  BHY08_10540: peptide ABC transporter substrate-binding protein [K15580]
  BHY08_06835: peptide ABC transporter permease [K15581]
  BHY08_06830: peptide ABC transporter permease [K15582]
  BHY08_06825: peptide ABC transporter ATP-binding protein [K15583]
  BHY08_06820: peptide ABC transporter substrate-binding protein [K10823]
  BHY08_01715: hypothetical protein [K05366; EC 2.4.99.28, 3.4.16.4]
  BHY08_07130: hypothetical protein [K05366; EC 2.4.99.28, 3.4.16.4]
  BHY08_05545: hypothetical protein [K03693]
  BHY08_00655: penicillin-binding protein [K12555; EC 2.4.99.28, 3.4.16.4]
  BHY08_02700: hypothetical protein [K12556]

Name of this pathway: beta-Lactam resistance - Vagococcus teuberi
KEGG pathway vte01501
Class: Human Diseases > Drug resistance: antimicrobial
